Carbohydrates and related molecules in Rubellimicrobium mesophilum DSM 19309
Subsystem of EMBL GEMs Rubellimicrobium mesophilum DSM 19309, a genome-scale metabolic model of Rubellimicrobium mesophilum DSM 19309. It holds 7 reactions and 6 genes.
The model file names no subsystems; reactions are grouped by the subsystem or pathway that their identifiers have in BiGG, VMH, KEGG or MetaCyc, so a group may be only a fragment of its pathway.

- H2O + NAD+ + Propanal => 2 H+ + NADH + Propionate (n-C3:0) in the cytosol. Aldehyde dehydrogenase  propanal  NAD, encoded by WP_037278801.1.
- H2O + NAD+ + Aminoacetaldehyde => Glycine + H+ + NADH in the cytosol. Aldehyde dehydrogenase  aminoacetaldehyde  NAD, encoded by WP_037278801.1.
- H2O + Formamide => Formate + Ammonium in the cytosol. FORAMD (EC 3.5.1.49), encoded by WP_037280875.1.
- 2 Glyoxylate + H+ => CO2 + 2 Hydroxy 3 oxopropanoate in the cytosol. Glyoxalate carboligase (EC 4.1.1.47), encoded by WP_037278421.1.
- (R)-Glycerate + NAD+ <=> H+ + NADH + 2 Hydroxy 3 oxopropanoate in the cytosol. 2 hydroxy 3 oxopropionate reductase  NAD (EC 1.1.1, 1.1.1.60), encoded by WP_037279127.1.
- 3 H2O + Alpha L Arabinan => 3 L-Arabinose in the extracellular space. Alpha N arabinofuranosidase, encoded by WP_037277423.1.
- 2 H2O + Dextrin => 2 D-Glucose in the cytosol. Maltodextrin glucosidase  dextrin, encoded by WP_051520951.1.

Genes: WP_037278801.1, WP_037280875.1, WP_037278421.1, WP_037279127.1, WP_037277423.1, WP_051520951.1